Organism: Methylotenera mobilis JLW8. Proteins placed by automatic annotation (unreviewed entries).

Member: glycine hydroxymethyltransferase (EC 2.1.2.1). Genes: glyA (Mmol_1559, C6WX14)
  (6R)-5,10-methylene-5,6,7,8-tetrahydrofolate + glycine + H2O = (6S)-5,6,7,8-tetrahydrofolate + L-serine [RHEA:15481]
Member: methylenetetrahydrofolate reductase (NADH) (EC 1.5.1.54); methylenetetrahydrofolate reductase [NAD(P)H] (EC 1.5.1.20). Genes: Mmol_2189 (C6WT29)
  (6S)-5-methyl-5,6,7,8-tetrahydrofolate + NAD(+) = (6R)-5,10-methylene-5,6,7,8-tetrahydrofolate + NADH + H(+) [RHEA:19821]
Member: methylenetetrahydrofolate dehydrogenase (NADP(+)) (EC 1.5.1.5); methenyltetrahydrofolate cyclohydrolase (EC 3.5.4.9). Genes: folD (Mmol_0217, C6WSN5)
  (6R)-5,10-methylene-5,6,7,8-tetrahydrofolate + NADP(+) = (6R)-5,10-methenyltetrahydrofolate + NADPH [RHEA:22812]
  (6R)-5,10-methenyltetrahydrofolate + H2O = (6R)-10-formyltetrahydrofolate + H(+) [RHEA:23700]

Pathway: tetrahydrofolate interconversion (one-carbon metabolism) in Methylotenera mobilis JLW8.
